IMP biosynthesis via de novo pathway in Gallibacterium genomosp. 3

Class: Purine metabolism. Proteins placed by automatic annotation (unreviewed entries).

Sub-pathway: IMP from 5-formamido-1-(5-phospho-D-ribosyl)imidazole-4-carboxamide
Step 1 of 1: IMP cyclohydrolase (EC 3.5.4.10); phosphoribosylaminoimidazolecarboxamide formyltransferase (EC 2.1.2.3). Genes: purH (QV01_02355, A0A1A7NU44)
  IMP + H2O = 5-formamido-1-(5-phospho-D-ribosyl)imidazole-4-carboxamide [RHEA:18445]
  (6R)-10-formyltetrahydrofolate + 5-amino-1-(5-phospho-beta-D-ribosyl)imidazole-4-carboxamide = 5-formamido-1-(5-phospho-D-ribosyl)imidazole-4-carboxamide + (6S)-5,6,7,8-tetrahydrofolate [RHEA:22192]

Sub-pathway: N(1)-(5-phospho-D-ribosyl)glycinamide from 5-phospho-alpha-D-ribose 1-diphosphate
Step 1 of 2: amidophosphoribosyltransferase (EC 2.4.2.14). Genes: purF (QV01_07890, A0A1A7NMP7)
  5-phospho-beta-D-ribosylamine + L-glutamate + diphosphate = 5-phospho-alpha-D-ribose 1-diphosphate + L-glutamine + H2O [RHEA:14905]
Step 2 of 2: phosphoribosylamine--glycine ligase (EC 6.3.4.13). Genes: purD (QV01_02350, A0A1A7NSI4)
  5-phospho-beta-D-ribosylamine + glycine + ATP = N(1)-(5-phospho-beta-D-ribosyl)glycinamide + ADP + phosphate + H(+) [RHEA:17453]

Sub-pathway: N(2)-formyl-N(1)-(5-phospho-D-ribosyl)glycinamide from N(1)-(5-phospho-D-ribosyl)glycinamide (10-formyl THF route)
Step 1 of 1: phosphoribosylglycinamide formyltransferase 1 (EC 2.1.2.2). Genes: purN (QV01_08330, A0A1A7NM23)
  N(1)-(5-phospho-beta-D-ribosyl)glycinamide + (6R)-10-formyltetrahydrofolate = N(2)-formyl-N(1)-(5-phospho-beta-D-ribosyl)glycinamide + (6S)-5,6,7,8-tetrahydrofolate + H(+) [RHEA:15053]

Sub-pathway: N(2)-formyl-N(1)-(5-phospho-D-ribosyl)glycinamide from N(1)-(5-phospho-D-ribosyl)glycinamide (formate route)
Step 1 of 1: phosphoribosylglycinamide formyltransferase 2 (EC 6.3.1.21). Genes: purT (QV01_05470, A0A1A7NR96)
  N(1)-(5-phospho-beta-D-ribosyl)glycinamide + formate + ATP = N(2)-formyl-N(1)-(5-phospho-beta-D-ribosyl)glycinamide + ADP + phosphate + H(+) [RHEA:24829]

Sub-pathway: 5-amino-1-(5-phospho-D-ribosyl)imidazole from N(2)-formyl-N(1)-(5-phospho-D-ribosyl)glycinamide
Step 1 of 2: phosphoribosylformylglycinamidine synthase (EC 6.3.5.3). Genes: purL (QV01_03655, A0A1A7NVD7)
  N(2)-formyl-N(1)-(5-phospho-beta-D-ribosyl)glycinamide + L-glutamine + ATP + H2O = 2-formamido-N(1)-(5-O-phospho-beta-D-ribosyl)acetamidine + L-glutamate + ADP + phosphate + H(+) [RHEA:17129]
Step 2 of 2: phosphoribosylformylglycinamidine cyclo-ligase (EC 6.3.3.1). Genes: purM (QV01_08335, A0A1A7NNI3)
  2-formamido-N(1)-(5-O-phospho-beta-D-ribosyl)acetamidine + ATP = 5-amino-1-(5-phospho-beta-D-ribosyl)imidazole + ADP + phosphate + H(+) [RHEA:23032]

Sub-pathway: 5-amino-1-(5-phospho-D-ribosyl)imidazole-4-carboxylate from 5-amino-1-(5-phospho-D-ribosyl)imidazole (N5-CAIR route)
Step 1 of 2: 5-(carboxyamino)imidazole ribonucleotide synthase (EC 6.3.4.18). Genes: purK (QV01_00440, A0A1A7NYE1)
  5-amino-1-(5-phospho-beta-D-ribosyl)imidazole + hydrogencarbonate + ATP = 5-carboxyamino-1-(5-phospho-D-ribosyl)imidazole + ADP + phosphate + 2 H(+) [RHEA:19317]
Step 2 of 2: 5-(carboxyamino)imidazole ribonucleotide mutase (EC 5.4.99.18). Genes: purE (QV01_00435, A0A1A7PTU0)
  5-carboxyamino-1-(5-phospho-D-ribosyl)imidazole + H(+) = 5-amino-1-(5-phospho-D-ribosyl)imidazole-4-carboxylate [RHEA:13193]

Sub-pathway: 5-amino-1-(5-phospho-D-ribosyl)imidazole-4-carboxamide from 5-amino-1-(5-phospho-D-ribosyl)imidazole-4-carboxylate
Step 1 of 2: phosphoribosylaminoimidazolesuccinocarboxamide synthase (EC 6.3.2.6). Genes: purC (QV01_10210, A0A1A7NKC1)
  5-amino-1-(5-phospho-D-ribosyl)imidazole-4-carboxylate + L-aspartate + ATP = (2S)-2-[5-amino-1-(5-phospho-beta-D-ribosyl)imidazole-4-carboxamido]succinate + ADP + phosphate + 2 H(+) [RHEA:22628]
Step 2 of 2: adenylosuccinate lyase (EC 4.3.2.2). Genes: QV01_03825 (A0A1A7NTC7)
  (2S)-2-[5-amino-1-(5-phospho-beta-D-ribosyl)imidazole-4-carboxamido]succinate = 5-amino-1-(5-phospho-beta-D-ribosyl)imidazole-4-carboxamide + fumarate [RHEA:23920]
  N(6)-(1,2-dicarboxyethyl)-AMP = fumarate + AMP [RHEA:16853]
